DNA damage response > nucleotide excision repair (NER) > XPF-ERCC1 DNA repair endonuclease complex > endonuclease component XPF
Schrenkiella parvula, MapMan bin assignment (PLAZA 5.0)

Identifier: 14.6.4.1
Parent bin: DNA damage response > nucleotide excision repair (NER) > XPF-ERCC1 DNA repair endonuclease complex

Genes assigned to this bin (2):
- Sp7g00750
- SpUn0010_0230
